# Hedgehog signaling pathway - fly - Cyphomyrmex costatus
KEGG pathway ccoa04341
Organism: Cyphomyrmex costatus (Eukaryotes > Animals > Insects > Hymenoptera)
Projected from a reference pathway through KEGG orthologs, so not all of it need apply to this organism.
Only part of this genome's gene assignments is listed here.
Class: Environmental Information Processing > Signal transduction

[Interactions and regulation (reference wiring, genes placed by orthology)]
  Su(fu) binds ci.
  Pka-C1/108774766 [PKA] activates ci by phosphorylation.
  gish/108780001 [CSNK1A]/108772916 [CSNK1E] activates ci by phosphorylation.
  108778791 [GSK3B] activates ci by phosphorylation.
  fu inhibits Su(fu).
  fu activates ci by phosphorylation.
  Su(fu) inhibits ci.
  Gprk2 activates smo by phosphorylation.
  Pka-C1/108774766 [PKA] activates smo by phosphorylation.
  gish/108780001 [CSNK1A]/108772916 [CSNK1E] activates smo by phosphorylation.
  The complex of slmb + Cul1 + SkpA + Roc1a ubiquitinates ci.
  ci represses expression of rdx and 108774961 [BMP4].
  The complex of Cul3 + rdx ubiquitinates ci.
  ci induces expression of rdx and 108774961 [BMP4].

[Genes]
  108778791: glycogen synthase kinase-3 beta isoform X1 [K03083; EC 2.7.11.26]
  SkpA (108782706): S-phase kinase-associated protein 1 [K03094]
  Cul1 (108780900): cullin 1 [K03347]
  slmb (108771825): F-box and WD-40 domain protein 1/11 [K03362]
  Roc1a (108782662): E3 ubiquitin-protein ligase RBX1 [K03868; EC 2.3.2.32]
  Cul3 (108775097): cullin 3 [K03869]
  108774766: cAMP-dependent protein kinase catalytic subunit-like [K04345; EC 2.7.11.11]
  Pka-C1 (108776673): cAMP-dependent protein kinase catalytic subunit [K04345; EC 2.7.11.11]
  108774961: bone morphogenetic protein 4 [K04662]
  Smurf (108771422): E3 ubiquitin ligase SMURF1/2 [K04678; EC 2.3.2.26]
  smo (108781550): protein smoothened [K06226]
  fu (108778175): serine/threonine-protein kinase fused [K06228; EC 2.7.11.1]
  Su(fu) (108775944): suppressor of fused [K06229]
  Gprk2 (108779472): G protein-coupled receptor kinase 5 [K08291; EC 2.7.11.16]
  108780001: casein kinase I [K08957; EC 2.7.11.1]
  gish (108778302): casein kinase I isoform X1 [K08958; EC 2.7.11.1]
  108772916: casein kinase I-like isoform X1 [K08960; EC 2.7.11.1]
  rdx (108779751): speckle-type POZ protein [K10523]
  ci (108772238): transcriptional activator cubitus interruptus [K16799]
  108781825: brother of ihog [K20245]
  108781748: protein dispatched 1 [K24680]
